A KEGG organism pathway
Organism: Neisseria perflava (Prokaryotes > Bacteria > Betaproteobacteria > Neisseria)
Projected from a reference pathway through KEGG orthologs, so not all of it need apply to this organism.

[Reaction sequence 1]
Step 1: Starch => D-Glucose 1-phosphate. Starch + Orthophosphate <=> Amylose + D-Glucose 1-phosphate (R02111, EC 2.4.1.1). Catalysed by glycogen phosphorylase: LPB400_05100; glycogen debranching enzyme: glgX (LPB400_05095).
Step 2: D-Glucose 1-phosphate <=> D-Glucose 6-phosphate (R08639, EC 5.4.2.2). Catalysed by phosphomannomutase / phosphoglucomutase: LPB400_08080.

[Further reactions]
Amylose <=> Starch (R02110, EC 2.4.1.18). Catalysed by 1,4-alpha-glucan branching enzyme: glgB (LPB400_05090).
D-Glucose 1-phosphate => UDP-glucose. UTP + D-Glucose 1-phosphate <=> Diphosphate + UDP-glucose (R00289, EC 2.7.7.9). Catalysed by UTP--glucose-1-phosphate uridylyltransferase: galU (LPB400_08695).
D-Glucose => D-Glucose 6-phosphate. ATP + D-Glucose <=> ADP + D-Glucose 6-phosphate (R00299, EC 2.7.1.2). Catalysed by glucokinase: LPB400_04335.
beta-D-Glucose 1-phosphate <=> D-Glucose 6-phosphate (R11310, EC 5.4.2.6). Catalysed by beta-phosphoglucomutase: pgmB (LPB400_09125).
D-Glucose 6-phosphate <=> D-Fructose 6-phosphate (R00771, EC 5.3.1.9). Catalysed by glucose-6-phosphate isomerase: pgi (LPB400_03315), pgi (LPB400_04345).
Maltose => D-Glucose + beta-D-Glucose 1-phosphate. Maltose + Orthophosphate <=> D-Glucose + beta-D-Glucose 1-phosphate (R01555, EC 2.4.1.8). Catalysed by maltose phosphorylase: LPB400_09120.
D-Fructose => D-Fructose 6-phosphate. ATP + D-Fructose <=> ADP + D-Fructose 6-phosphate (R00760, EC 2.7.1.4). Catalysed by fructokinase: LPB400_04185.
Sucrose => D-Fructose + Amylose. Sucrose + Amylose <=> D-Fructose + Amylose (R01823, EC 2.4.1.4). Catalysed by amylosucrase: LPB400_07375.

The pathway described above: Starch and sucrose metabolism - Neisseria perflava
KEGG pathway npf00500
Class: Metabolism > Carbohydrate metabolism
